# Cellular respiration > oxidative phosphorylation > cytochrome c oxidase complex > accessory assembly components > component COX15

Organism: Marchantia polymorpha
Source: MapMan bin assignment (PLAZA 5.0)

Genes assigned to this bin (1):
- Mapoly0020s0071

Identifier: 2.4.5.2.3
Parent bin: Cellular respiration > oxidative phosphorylation > cytochrome c oxidase complex > accessory assembly components
